Organism: Anopheles gambiae. Proteins placed by automatic annotation (unreviewed entries).

Other members. Genes: AGAP009703 (A0A1S4H1V5)

Pathway: fatty acid metabolism (lipid metabolism) in Anopheles gambiae.
